Organism: Citrobacter telavivensis. Proteins placed by automatic annotation (unreviewed entries).

Sub-pathway: FAD from FMN
Step 1 of 1: FAD synthase (EC 2.7.7.2); riboflavin kinase (EC 2.7.1.26). Genes: ribF (GBB84_09200, A0A6L5E8G5)
  FMN + ATP + H(+) = FAD + diphosphate [RHEA:17237]
  riboflavin + ATP = FMN + ADP + H(+) [RHEA:14357]

Pathway: FAD biosynthesis (cofactor biosynthesis) in Citrobacter telavivensis.
